RNA polymerase in Proteiniclasticum QWL-01

Genome GCF_029590275.1 (Clostridia); 7 of 16 orthologous groups present.

- RpoA, DNA-directed RNA polymerase, alpha subunit/40 kD subunit (COG0202): P6M73_RS02350 (WP_277854549.1, 315 aa)
- RpoB, DNA-directed RNA polymerase, beta subunit/140 kD subunit (COG0085): P6M73_RS01955 (WP_277854481.1, 1230 aa)
- RpoC, DNA-directed RNA polymerase, beta' subunit/160 kD subunit (COG0086): P6M73_RS01960 (WP_277854482.1, 1194 aa)
- RpoD, DNA-directed RNA polymerase, sigma subunit (sigma70/sigma32) (COG0568): P6M73_RS00585 (WP_277854244.1, 334 aa), P6M73_RS06750 (WP_277855739.1, 353 aa)
- RpoE, DNA-directed RNA polymerase specialized sigma subunit, sigma24 family (COG1595): P6M73_RS02665 (WP_277854607.1, 197 aa), P6M73_RS03250 (WP_277854714.1, 163 aa), P6M73_RS04655 (WP_277854946.1, 186 aa), P6M73_RS04685 (WP_277854952.1, 177 aa), P6M73_RS11300 (WP_277853154.1, 185 aa)
- RpoN, DNA-directed RNA polymerase specialized sigma subunit, sigma54 homolog (COG1508): P6M73_RS12740 (WP_277853412.1, 454 aa)
- RpoZ, DNA-directed RNA polymerase, subunit K/omega (COG1758): P6M73_RS07155 (WP_277855423.1, 79 aa)
Not found in this genome: RpoE (COG3343), RpoEps (COG5503), RpoF (COG1460), FliA (COG1191), RPB5 (COG2012), RPB7 (COG1095), RPB9 (COG1594), RPB11 (COG1761), RPC10 (COG1996)
